A KEGG organism pathway
Organism: Flagellatimonas centrodinii (Prokaryotes > Bacteria > other Gammaproteobacteria > Flagellatimonas)
The steps and any description are KEGG's general ones. This genome's genes are matched to them by orthology.

## Reaction sequence 1 (genes listed for only part of it)
1) Pyruvate => (R)-2-Methylmalate. Reaction R07399. No gene is listed for this step.
2) (R)-2-Methylmalate <=> 2-Methylmaleate. (R)-2-Methylmalate <=> 2-Methylmaleate + H2O (R03896, EC 4.2.1.35). Catalysed by 3-isopropylmalate/(R)-2-methylmalate dehydratase large subunit: leuC (JN531_014925); 3-isopropylmalate/(R)-2-methylmalate dehydratase small subunit: leuD (JN531_014910).
3) 2-Methylmaleate <=> D-erythro-3-Methylmalate. 2-Methylmaleate + H2O <=> D-erythro-3-Methylmalate (R03898, EC 4.2.1.35). Catalysed by 3-isopropylmalate/(R)-2-methylmalate dehydratase large subunit: leuC; 3-isopropylmalate/(R)-2-methylmalate dehydratase small subunit: leuD.
4) D-erythro-3-Methylmalate <=> 2-Oxobutanoate. 2-Oxobutanoate + CO2 + NADH + H+ <=> D-erythro-3-Methylmalate + NAD+ (R00994, EC 1.1.1.85). Catalysed by 3-isopropylmalate dehydrogenase: leuB (JN531_014905).

## Further reactions
* Pyruvate => (S)-2-Acetolactate. (S)-2-Acetolactate + CO2 <=> 2 Pyruvate (R00226, EC 2.2.1.6). Catalysed by acetolactate synthase I/II/III large subunit: ilvB (JN531_013400); acetolactate synthase I/III small subunit: ilvN (JN531_013420).
* Itaconate <=> Itaconyl-CoA. ATP + Itaconate + CoA <=> ADP + Orthophosphate + Itaconyl-CoA (R02404, EC 6.2.1.5). Catalysed by succinyl-CoA synthetase alpha subunit: sucD (JN531_009360); succinyl-CoA synthetase beta subunit: sucC (JN531_009355).

Name of this pathway: C5-Branched dibasic acid metabolism - Flagellatimonas centrodinii
KEGG pathway fce00660
Class: Metabolism > Carbohydrate metabolism
